A KEGG organism pathway
Organism: Plecotus auritus (brown big-eared bat)
Genes are placed on KEGG's reference pathway by orthology. The organism may not use every step.
Only part of this genome's gene assignments is listed here.

## Reactions
Acetyl-CoA => Malonyl-CoA. ATP + Acetyl-CoA + HCO3- <=> ADP + Orthophosphate + Malonyl-CoA (R00742, EC 6.4.1.2). Catalysed by acetyl-CoA carboxylase / biotin carboxylase 2: ACACB (308238589).

Name of this pathway: Aflatoxin biosynthesis - Plecotus auritus (brown big-eared bat)
KEGG pathway pots00254
Class: Metabolism > Biosynthesis of other secondary metabolites
